# Novobiocin biosynthesis - Pseudomonas savastanoi pv. phaseolicola 1448A
KEGG pathway psp00401
Organism: Pseudomonas savastanoi pv. phaseolicola 1448A (Prokaryotes > Bacteria > other Gammaproteobacteria > Pseudomonas)
The steps and any description are KEGG's general ones. This genome's genes are matched to them by orthology.
Class: Metabolism > Biosynthesis of other secondary metabolites

Reactions:
- L-Tyrosine <=> 3-(4-Hydroxyphenyl)pyruvate. L-Tyrosine + 2-Oxoglutarate <=> 3-(4-Hydroxyphenyl)pyruvate + L-Glutamate (R00734, EC 2.6.1.1, 2.6.1.57, 2.6.1.9). Catalysed by aspartate aminotransferase: aspB (PSPPH_2453); histidinol-phosphate aminotransferase: hisC (PSPPH_4136); aromatic-amino-acid transaminase: aspC (PSPPH_1939), tyrB (PSPPH_4927).
